Organism: Mus musculus (translated from human by orthology)
Modification: phosphorylation
Evidence: text mining, prediction, high-throughput screens or automatic expansion of pathway diagrams; not curated as such by hand; the effect may be indirect

Proteins and sites reported downstream:
- Lat: Tyr195 [REACH; PMID 31519182]
- Nos3: Ser1176 [REACH; PMID 31699515]

Upstream protein: Vwf